Transport, extracellular in Bifidobacterium bombi DSM 19703
Subsystem of EMBL GEMs Bifidobacterium bombi DSM 19703, a genome-scale metabolic model of Bifidobacterium bombi DSM 19703. It holds 26 reactions and 8 genes.
The model file names no subsystems; reactions are grouped by the subsystem or pathway that their identifiers have in BiGG, VMH, KEGG or MetaCyc, so a group may be only a fragment of its pathway.

1. Acetaldehyde reversible transport (ACALDt)
   Acetaldehyde [extracellular space] ⇌ Acetaldehyde [cytosol]
   Genes: none (spontaneous)

2. Acetate reversible transport via proton symport (ACt2r)
   Acetate [extracellular space] + H+ [extracellular space] ⇌ Acetate [cytosol] + H+ [cytosol]

3. L alanine reversible transport via proton symport (ALAt2r)
   L-Alanine [extracellular space] + H+ [extracellular space] ⇌ L-Alanine [cytosol] + H+ [cytosol]
   Genes: WP_081867314.1

4. L arganine reversible transport via proton symport (ARGt2r)
   L-Arginine [extracellular space] + H+ [extracellular space] → L-Arginine [cytosol] + H+ [cytosol]
   Genes: WP_044087871.1

5. Benzoate transport (diffusion) (BZt)
   Benzoate [extracellular space] ⇌ Benzoate [cytosol]
   Genes: none (spontaneous)

6. CO2 transporter via diffusion (CO2t)
   CO2 [extracellular space] ⇌ CO2 [cytosol]
   Genes: none (spontaneous)

7. Ethanolamine transport via diffusion  extracellular (ETHAt)
   Ethanolamine [extracellular space] ⇌ Ethanolamine [cytosol]

8. Glycine reversible transport via proton symport (GLYt2r)
   Glycine [extracellular space] + H+ [extracellular space] ⇌ Glycine [cytosol] + H+ [cytosol]
   Genes: WP_081867314.1

9. Guanine reversible transport via proton symport (GUAt2r)
   Guanine [extracellular space] + H+ [extracellular space] → Guanine [cytosol] + H+ [cytosol]
   Genes: WP_044087858.1

10. H2O transport via diffusion (H2Ot)
   H2O [extracellular space] ⇌ H2O [cytosol]
   Genes: WP_081867236.1 (can also be spontaneous)

11. H2St
   Hydrogen sulfide [extracellular space] ⇌ Hydrogen sulfide [cytosol]
   Genes: none (spontaneous)

12. Hypoxanthine reversible transport via proton symport (HXANt2r)
   H+ [extracellular space] + Hypoxanthine [extracellular space] → H+ [cytosol] + Hypoxanthine [cytosol]
   Genes: WP_044087858.1

13. Hypoxanthine transport (HYXNt)
   Hypoxanthine [extracellular space] ⇌ Hypoxanthine [cytosol]

14. Potassium reversible transport  via proton symport (Kt2r)
   H+ [extracellular space] + Potassium [extracellular space] → H+ [cytosol] + Potassium [cytosol]
   Genes: WP_081867266.1

15. Lactose transport via proton symport (LCTSt)
   H+ [extracellular space] + Lactose [extracellular space] ⇌ H+ [cytosol] + Lactose [cytosol]

16. L lysine reversible transport via proton symport (LYSt2r)
   H+ [extracellular space] + L-Lysine [extracellular space] → H+ [cytosol] + L-Lysine [cytosol]
   Genes: WP_044087747.1

17. Sodium proton antiporter  HNA is 11 (NAt3_1)
   Sodium [cytosol] + H+ [extracellular space] → H+ [cytosol] + Sodium [extracellular space]
   Genes: WP_044087489.1

18. Ammonia reversible transport (NH4t)
   Ammonium [extracellular space] ⇌ Ammonium [cytosol]
   Genes: WP_044087460.1 (can also be spontaneous)

19. NMN permease (NMNP)
   NMN [extracellular space] → NMN [cytosol]

20. Nmntp (NMNTP)
   H+ [extracellular space] + NMN [extracellular space] → H+ [cytosol] + NMN [cytosol]

21. O2 transport  diffusion (O2t)
   O2 [extracellular space] ⇌ O2 [cytosol]
   Genes: none (spontaneous)

22. L proline reversible transport via proton symport (PROt2r)
   H+ [extracellular space] + L-Proline [extracellular space] ⇌ H+ [cytosol] + L-Proline [cytosol]
   Genes: WP_081867314.1

23. Succinate transport out via proton antiport (SUCCt3)
   Succinate [cytosol] + H+ [extracellular space] → H+ [cytosol] + Succinate [extracellular space]

24. Thiamine transport in via proton symport (THMt2)
   H+ [extracellular space] + Thiamin [extracellular space] → H+ [cytosol] + Thiamin [cytosol]

25. Uridine transport in via sodium symport (URIt4)
   Sodium [extracellular space] + Uridine [extracellular space] → Sodium [cytosol] + Uridine [cytosol]

26. Xanthosine transport in via proton symport (XTSNt2)
   H+ [extracellular space] + Xanthosine [extracellular space] ⇌ H+ [cytosol] + Xanthosine [cytosol]

Genes: WP_081867314.1, WP_044087871.1, WP_044087858.1, WP_081867236.1, WP_081867266.1, WP_044087747.1, WP_044087489.1, WP_044087460.1